L-valine degradation in Undibacterium pigrum

Class: Amino-acid degradation. Proteins placed by automatic annotation (unreviewed entries).

Member: 3-hydroxyisobutyrate dehydrogenase (EC 1.1.1.31). Genes: DFR42_107261 (A0A318J4P8)
  3-hydroxy-2-methylpropanoate + NAD(+) = 2-methyl-3-oxopropanoate + NADH + H(+) [RHEA:17681]
